EMBL GEMs Lactobacillus hamsteri DSM 5661 JCM 6256: Pyruvate metabolism
Organism: Lactobacillus hamsteri DSM 5661 JCM 6256
5 reactions and 4 genes.
The model file names no subsystems; reactions are grouped by the subsystem or pathway that their identifiers have in BiGG, VMH, KEGG or MetaCyc, so a group may be only a fragment of its pathway.

1. Acetaldehyde dehydrogenase (acetylating) (ACALD), EC 1.2.1.10
   Acetaldehyde + CoA + NAD+ <=> Acetyl-CoA + H+ + NADH  (cytosol)
   Genes: WP_025079831.1

2. Phosphotransacetylase (PTAr), EC 2.3.1.8
   Acetyl-CoA + Phosphate <=> Acetyl phosphate + CoA  (cytosol)
   Genes: WP_025080934.1

3. Acetate kinase (ACKr), EC 2.7.2.15
   Acetate + ATP <=> Acetyl phosphate + ADP  (cytosol)
   Genes: WP_025081332.1

4. Aldose reductase (acetol) (ALR3)
   Acetol + H+ + NADPH => (S)-Propane-1,2-diol + NADP+  (cytosol)

5. D-lactate dehydrogenase (LDH_D), EC 1.1.1.28
   D-Lactate + NAD+ <=> H+ + NADH + Pyruvate  (cytosol)
   Genes: WP_025081092.1